Organism: Niastella yeongjuensis. Proteins placed by automatic annotation (unreviewed entries).

Member: ethanolamine ammonia-lyase (EC 4.3.1.7). Genes: eutB (A4H97_25930, A0A1V9F157), eutC (A4H97_25925, A0A1V9F198)
  ethanolamine = acetaldehyde + NH4(+) [RHEA:15313]

Pathway: ethanolamine degradation (amine and polyamine degradation) in Niastella yeongjuensis.
